# Thiamine metabolism - Pistacia vera (pistachio)
KEGG pathway pvy00730
Organism: Pistacia vera (pistachio) (Eukaryotes > Plants > Eudicots > Sumac family)
Projected from a reference pathway through KEGG orthologs, so not all of it need apply to this organism.
Class: Metabolism > Metabolism of cofactors and vitamins

[Thiamine salvage pathway, HMP/HET => TMP (module M00899, complete in this genome)]
1. 5-(2-Hydroxyethyl)-4-methylthiazole => 4-Methyl-5-(2-phosphooxyethyl)thiazole. ATP + 5-(2-Hydroxyethyl)-4-methylthiazole <=> ADP + 4-Methyl-5-(2-phosphooxyethyl)thiazole (R04448, EC 2.7.1.50). Catalysed by hydroxyethylthiazole kinase: 116142255.
2. New starting compound: 4-Amino-5-hydroxymethyl-2-methylpyrimidine => 4-Amino-2-methyl-5-(phosphooxymethyl)pyrimidine. ATP + 4-Amino-5-hydroxymethyl-2-methylpyrimidine <=> ADP + 4-Amino-2-methyl-5-(phosphooxymethyl)pyrimidine (R03471, EC 2.7.1.49). Catalysed by hydroxymethylpyrimidine kinase / phosphomethylpyrimidine kinase / thiamine-phosphate diphosphorylase: 116130839.
3. 4-Amino-2-methyl-5-(phosphooxymethyl)pyrimidine => 4-Amino-5-hydroxymethyl-2-methylpyrimidine diphosphate. ATP + 4-Amino-2-methyl-5-(phosphooxymethyl)pyrimidine <=> ADP + 4-Amino-5-hydroxymethyl-2-methylpyrimidine diphosphate (R04509, EC 2.7.4.7). Catalysed by hydroxymethylpyrimidine kinase / phosphomethylpyrimidine kinase / thiamine-phosphate diphosphorylase: 116130839.
4. 4-Amino-5-hydroxymethyl-2-methylpyrimidine diphosphate + 4-Methyl-5-(2-phosphooxyethyl)thiazole => Thiamin monophosphate. 4-Amino-5-hydroxymethyl-2-methylpyrimidine diphosphate + 4-Methyl-5-(2-phosphooxyethyl)thiazole <=> Diphosphate + Thiamin monophosphate (R03223, EC 2.5.1.3). Catalysed by hydroxymethylpyrimidine kinase / phosphomethylpyrimidine kinase / thiamine-phosphate diphosphorylase: 116130839.

[Thiamine biosynthesis, plants, AIR (+ NAD+) => TMP/thiamine/TPP (module M00897, partly present)]
1. Glycine + NAD+ => ADP-5-ethyl-4-methylthiazole-2-carboxylate. NAD+ + Glycine + [Protein]-L-cysteine <=> ADP-5-ethyl-4-methylthiazole-2-carboxylate + Nicotinamide + [Protein]-dehydroalanine + 3 H2O (R10685, EC 2.4.2.60). Catalysed by cysteine-dependent adenosine diphosphate thiazole synthase: 116123427.
2. ADP-5-ethyl-4-methylthiazole-2-carboxylate => 2-(2-Carboxy-4-methylthiazol-5-yl)ethyl phosphate. Reaction R10711. No gene is listed for this step.
3. New starting compound: Aminoimidazole ribotide => 4-Amino-2-methyl-5-(phosphooxymethyl)pyrimidine. Reaction R03472. No gene is listed for this step.
4. 4-Amino-2-methyl-5-(phosphooxymethyl)pyrimidine => 4-Amino-5-hydroxymethyl-2-methylpyrimidine diphosphate. Reaction R04509 (116130839), as in step 3 of module M00899.
5. 4-Amino-5-hydroxymethyl-2-methylpyrimidine diphosphate + 2-(2-Carboxy-4-methylthiazol-5-yl)ethyl phosphate => Thiamin monophosphate. 4-Amino-5-hydroxymethyl-2-methylpyrimidine diphosphate + 2-(2-Carboxy-4-methylthiazol-5-yl)ethyl phosphate <=> Thiamin monophosphate + Diphosphate + CO2 (R10712, EC 2.5.1.3). Catalysed by hydroxymethylpyrimidine kinase / phosphomethylpyrimidine kinase / thiamine-phosphate diphosphorylase: 116130839.
6. Thiamin monophosphate => Thiamine. Thiamin monophosphate + H2O <=> Thiamine + Orthophosphate (R02135, EC 3.1.3.100). Catalysed by ribosome biogenesis GTPase / thiamine phosphate phosphatase: 116108305, 116126422, 116126433; thiamine phosphate phosphatase / amino-HMP aminohydrolase: 116127358, 116142540.
7. Thiamine => Thiamin diphosphate. ATP + Thiamine <=> AMP + Thiamin diphosphate (R00619, EC 2.7.6.2). Catalysed by thiamine pyrophosphokinase: 116139028.

[Further reactions]
- Thiamin diphosphate => Thiamin monophosphate. Thiamin diphosphate + H2O <=> Thiamin monophosphate + Orthophosphate (R00615, EC 3.6.1.15, 3.6.1.-). Catalysed by nucleoside-triphosphatase: 116127761, 116127763; ribosome biogenesis GTPase / thiamine phosphate phosphatase: 116108305, 116126422, 116126433.
- Thiamin diphosphate => Thiamin triphosphate. Thiamin diphosphate + ADP <=> Thiamin triphosphate + AMP (R11319, EC 2.7.4.3). Catalysed by adenylate kinase: 116107881, 116107962, 116111518, 116115085, 116119488, 116119490, 116122139, 116126445, 116140787.
- N-Formyl-4-amino-5-aminomethyl-2-methylpyrimidine => 4-Amino-5-aminomethyl-2-methylpyrimidine. N-Formyl-4-amino-5-aminomethyl-2-methylpyrimidine + H2O <=> 4-Amino-5-aminomethyl-2-methylpyrimidine + Formate (R11313, EC 3.5.1.-). Catalysed by formylaminopyrimidine deformylase / aminopyrimidine aminohydrolase: 116122848.
- 4-Amino-5-aminomethyl-2-methylpyrimidine => 4-Amino-5-hydroxymethyl-2-methylpyrimidine. 4-Amino-5-aminomethyl-2-methylpyrimidine + H2O <=> 4-Amino-5-hydroxymethyl-2-methylpyrimidine + Ammonia (R09993, EC 3.5.99.-). Catalysed by formylaminopyrimidine deformylase / aminopyrimidine aminohydrolase: 116122848; thiamine phosphate phosphatase / amino-HMP aminohydrolase: 116127358, 116142540.
- D-Glyceraldehyde 3-phosphate + Pyruvate => 1-Deoxy-D-xylulose 5-phosphate. Pyruvate + D-Glyceraldehyde 3-phosphate <=> 1-Deoxy-D-xylulose 5-phosphate + CO2 (R05636, EC 2.2.1.7). Catalysed by 1-deoxy-D-xylulose-5-phosphate synthase: 116105555, 116109955, 116115702, 116135547, 116143848, 116143849.
- [Enzyme]-cysteine + L-Cysteine => [Enzyme]-S-sulfanylcysteine. [Enzyme]-cysteine + L-Cysteine <=> [Enzyme]-S-sulfanylcysteine + L-Alanine (R07460, EC 2.8.1.7). Catalysed by cysteine desulfurase: 116118532, 116133707.

[Modules complete in this genome]
- Thiamine salvage pathway, HMP/HET => TMP (M00899)
